# tgfb2
Organism: Xenopus tropicalis

Receptors in cell-cell communication lists:
1. acvr1: listed by ConnectomeDB2025; inferred from the human pair; PMID 21102460
2. tgfbr2: listed by ConnectomeDB2025; inferred from the human pair; PMID 11157754
3. tgfbr3: listed by ConnectomeDB2025; inferred from the human pair; PMID 19842711